CRISPR-Cas system in Flocculibacter collagenilyticus SM1988

Genome GCF_016469335.1 (Gammaproteobacteria); 6 of 46 orthologous groups present.

- Cas1, CRISPR-Cas system-associated integrase Cas1 (COG1518): HUU81_RS12240 (WP_199609219.1, 337 aa)
- Cas3f, CRISPR-Cas type I-F system-associated endonuclease/helicase Cas3f, fused to Cas2 domain (COG5932): HUU81_RS12235 (WP_199609218.1, 1104 aa)
- Cas5f, CRISPR-Cas system type I-F effector complex subunit Cas5f/Csy2,  RAMP superfamily (COG5933): HUU81_RS12225 (WP_199609216.1, 299 aa)
- Cas6f, CRISPR-Cas system endoribonuclease Cas6f/Csy4, RAMP superfamily (COG5935): HUU81_RS12215 (WP_199609214.1, 214 aa)
- Cas7f, CRISPR-Cas system type I-F effector complex subunit Cas7f/Csy3,  RAMP superfamily (COG5936): HUU81_RS12220 (WP_199609215.1, 341 aa)
- Cas8f, CRISPR-Cas system type I-F effector complex large subunit Cas8f (COG5943): HUU81_RS12230 (WP_199609217.1, 520 aa)
Not found in this genome: Cas3 (COG1203), Csm5 (COG1332), Cmr4 (COG1336), Csm3 (COG1337), Cas2 (COG1343), Cas10 (COG1353), Cmr1 (COG1367), Csm2 (COG1421), Cas4 (COG1468), Csx1 (COG1517), Csm4 (COG1567), Cas6 (COG1583), Cmr6 (COG1604), Cas5 (COG1688), Cmr3 (COG1769), Cas7 (COG1857), Cas3 (COG2254), Cmr5 (COG3337), Csa3 (COG3415), Cas9 (COG3513), Cas7 (COG3649), Csm6 (COG4006), Cas4 (COG4343), Cas6a (COG5551), Cas10d (COG5930), Cas12a (COG5931), Cas6e (COG5934), Cas8a4 (COG5937), Cas8b1 (COG5938), Cas8b2 (COG5939), Cas8b3 (COG5940), Cas8c (COG5941), Cas8e (COG5942), Cas8g1 (COG5944), Csb1gr7 (COG5945), Csb5gr5 (COG5946), Csc1gr5 (COG5947), Csc2gr7 (COG5948), Cse2gr11 (COG5949), Csx10gr5 (COG5950)
